Ribosome 30S subunit in Candidatus Riesia pediculicola USDA

Genome GCF_000093065.1 (Gammaproteobacteria); 21 of 21 orthologous groups present.

- RpsA, Ribosomal protein S1 (COG0539): RIEPE_RS00820 (WP_013087736.1, 554 aa)
- RpsB, Ribosomal protein S2 (COG0052): RIEPE_RS01540 (WP_013087831.1, 243 aa)
- RpsC, Ribosomal protein S3 (COG0092): RIEPE_RS01915 (WP_013087520.1, 232 aa)
- RpsD, Ribosomal protein S4 or related protein (COG0522): RIEPE_RS01835 (WP_013087903.1, 206 aa)
- RpsE, Ribosomal protein S5 (COG0098): RIEPE_RS01860 (WP_041855271.1, 170 aa)
- RpsF, Ribosomal protein S6 (COG0360): RIEPE_RS01095 (WP_041855235.1, 123 aa)
- RpsG, Ribosomal protein S7 (COG0049): RIEPE_RS01960 (WP_013087495.1, 156 aa)
- RpsH, Ribosomal protein S8 (COG0096): RIEPE_RS01875 (WP_013087702.1, 132 aa)
- RpsI, Ribosomal protein S9 (COG0103): RIEPE_RS00115 (WP_013087663.1, 132 aa)
- RpsJ, Ribosomal protein S10 (COG0051): RIEPE_RS01950 (WP_013087640.1, 103 aa)
- RpsK, Ribosomal protein S11 (COG0100): RIEPE_RS01840 (WP_041855269.1, 128 aa)
- RpsL, Ribosomal protein S12 (COG0048): RIEPE_RS01965 (WP_013087822.1, 123 aa)
- RpsM, Ribosomal protein S13 (COG0099): RIEPE_RS01845 (WP_013087873.1, 119 aa)
- RpsN, Ribosomal protein S14 (COG0199): RIEPE_RS01880 (WP_013087828.1, 101 aa)
- RpsO, Ribosomal protein S15P/S13E (COG0184): RIEPE_RS01135 (WP_013087552.1, 77 aa)
- RpsP, Ribosomal protein S16 (COG0228): RIEPE_RS00220 (WP_013087881.1, 87 aa)
- RpsQ, Ribosomal protein S17 (COG0186): RIEPE_RS01900 (WP_013087886.1, 96 aa)
- RpsR, Ribosomal protein S18 (COG0238): RIEPE_RS01100 (WP_013087892.1, 76 aa)
- RpsS, Ribosomal protein S19 (COG0185): RIEPE_RS01925 (WP_013087613.1, 94 aa)
- RpsT, Ribosomal protein S20 (COG0268): RIEPE_RS02375 (WP_013087693.1, 87 aa)
- RpsU, Ribosomal protein S21 (COG0828): RIEPE_RS02510 (WP_013087413.1, 81 aa)
